Organism: Actinomadura craniellae. Proteins placed by automatic annotation (unreviewed entries).

Member: ribonucleoside-diphosphate reductase (EC 1.17.4.1). Genes: DPM19_22990 (A0A365H1R2), DPM19_22985 (A0A365H3T1)
  a 2'-deoxyribonucleoside 5'-diphosphate + [thioredoxin]-disulfide + H2O = a ribonucleoside 5'-diphosphate + [thioredoxin]-dithiol [RHEA:23252]

Pathway: DNA replication (genetic information processing) in Actinomadura craniellae.
